A/V-type ATP synthase in Pseudanabaena PCC 7367

Genome GCF_000317065.1 (Cyanobacteriota); 4 of 8 orthologous groups present.

- NtpA, Archaeal/vacuolar-type H+-ATPase catalytic subunit A/Vma1 (COG1155; EC 7.1.2.2): PSE7367_RS13065 (WP_015165832.1, 594 aa)
  ATP + H2O + 4 H(+)(in) = ADP + phosphate + 5 H(+)(out)
- NtpB, Archaeal/vacuolar-type H+-ATPase subunit B/Vma2 (COG1156; EC 7.1.2.2): PSE7367_RS05595 (WP_015164404.1, 465 aa)
  ATP + H2O + 4 H(+)(in) = ADP + phosphate + 5 H(+)(out)
- NtpI, Archaeal/vacuolar-type H+-ATPase subunit I/STV1 (COG1269; EC 7.1.2.2): PSE7367_RS08270 (WP_015164920.1, 615 aa)
  ATP + H2O + 4 H(+)(in) = ADP + phosphate + 5 H(+)(out)
- NtpD, Archaeal/vacuolar-type H+-ATPase subunit D/Vma8 (COG1394; EC 7.1.2.2): PSE7367_RS00250 (WP_015163344.1, 201 aa)
  ATP + H2O + 4 H(+)(in) = ADP + phosphate + 5 H(+)(out)
Not found in this genome: NtpE (COG1390), NtpF (COG1436), NtpC (COG1527), NtpH (COG2811)
